Folate transport and metabolism - Staphylococcus gallinarum
KEGG pathway sgai04981
Organism: Staphylococcus gallinarum (Prokaryotes > Bacteria > Bacilli > Staphylococcus)
Genes are placed on KEGG's reference pathway by orthology. The organism may not use every step.
Only part of this genome's gene assignments is listed here.
Class: Organismal Systems > Digestive system

[Genes]
  mmuM (K3U27_00455): homocysteine S-methyltransferase [K00547; EC 2.1.1.10]
  K3U27_04690: thymidylate synthase [K00560; EC 2.1.1.45]
  K3U27_13055: glycine hydroxymethyltransferase [K00600; EC 2.1.2.1]
